OBART09G20380 targets (part 4 of 6)
Oryza barthii, PlantRegMap

Method: promoter scan with the factor's binding motif, no further support

Genes with the motif in their promoter, continued:
OBART05G14700, OBART05G14710, OBART05G14880, OBART05G14900, OBART05G14920, OBART05G14960, OBART05G14980, OBART05G14990, OBART05G15030, OBART05G15070, OBART05G15080, OBART05G15110, OBART05G15140, OBART05G15150, OBART05G15260, OBART05G15290, OBART05G15310, OBART05G15350, OBART05G15390, OBART05G15440, OBART05G15470, OBART05G15540, OBART05G15550, OBART05G15560, OBART05G15660,
OBART05G15670, OBART05G15690, OBART05G15700, OBART05G15800, OBART05G15860, OBART05G15870, OBART05G15880, OBART05G15920, OBART05G15930, OBART05G15970, OBART05G16020, OBART05G16030, OBART05G16050, OBART05G16060, OBART05G16090, OBART05G16130, OBART05G16160, OBART05G16180, OBART05G16200, OBART05G16240, OBART05G16380, OBART05G16390, OBART05G16400, OBART05G16420, OBART05G16450,
OBART05G16480, OBART05G16490, OBART05G16520, OBART05G16570, OBART05G16590, OBART05G16640, OBART05G16680, OBART05G16760, OBART05G16770, OBART05G16780, OBART05G16790, OBART05G16810, OBART05G16900, OBART05G16910, OBART05G16920, OBART05G16940, OBART05G16980, OBART05G17000, OBART05G17010, OBART05G17060, OBART05G17090, OBART05G17110, OBART05G17130, OBART05G17330, OBART05G17340,
OBART05G17380, OBART05G17410, OBART05G17420, OBART05G17440, OBART05G17450, OBART05G17460, OBART05G17470, OBART05G17550, OBART05G17560, OBART05G17570, OBART05G17580, OBART05G17590, OBART05G17620, OBART05G17660, OBART05G17710, OBART05G17740, OBART05G17770, OBART05G17780, OBART05G17870, OBART05G17890, OBART05G17910, OBART05G18010, OBART05G18030, OBART05G18040, OBART05G18070,
OBART05G18080, OBART05G18090, OBART05G18110, OBART05G18160, OBART05G18170, OBART05G18210, OBART05G18220, OBART05G18250, OBART05G18280, OBART05G18320, OBART05G18410, OBART05G18430, OBART05G18440, OBART05G18460, OBART05G18510, OBART05G18550, OBART05G18560, OBART05G18580, OBART05G18590, OBART05G18640, OBART05G18660, OBART05G18690, OBART05G18710, OBART05G18740, OBART05G18750,
OBART05G18770, OBART05G18810, OBART05G18870, OBART05G18880, OBART05G18910, OBART05G18960, OBART05G18970, OBART05G19000, OBART05G19010, OBART05G19020, OBART05G19090, OBART05G19110, OBART05G19160, OBART05G19170, OBART05G19200, OBART05G19220, OBART05G19230, OBART05G19290, OBART05G19310, OBART05G19330, OBART05G19360, OBART05G19390, OBART05G19410, OBART05G19420, OBART05G19450,
OBART05G19480, OBART05G19510, OBART05G19530, OBART05G19540, OBART05G19610, OBART05G19710, OBART05G19730, OBART05G19740, OBART05G19760, OBART05G19800, OBART05G19840, OBART05G19850, OBART05G19860, OBART05G19880, OBART05G19910, OBART05G19950, OBART05G19980, OBART05G20040, OBART05G20050, OBART05G20080, OBART05G20090, OBART05G20180, OBART05G20210, OBART05G20240, OBART05G20260,
OBART05G20280, OBART05G20290, OBART05G20300, OBART05G20310, OBART05G20320, OBART05G20330, OBART05G20360, OBART05G20390, OBART05G20410, OBART05G20420, OBART05G20480, OBART05G20490, OBART05G20530, OBART05G20540, OBART05G20560, OBART05G20580, OBART05G20680, OBART05G20690, OBART05G20720, OBART05G20730, OBART05G20740, OBART05G20760, OBART05G20770, OBART05G20800, OBART05G20910,
OBART05G20940, OBART05G20980, OBART05G21040, OBART05G21050, OBART05G21060, OBART05G21150, OBART05G21180, OBART05G21190, OBART05G21210, OBART05G21250, OBART05G21270, OBART05G21290, OBART05G21310, OBART05G21330, OBART05G21360, OBART05G21410, OBART05G21420, OBART05G21440, OBART05G21560, OBART05G21570, OBART05G21580, OBART05G21600, OBART05G21610, OBART05G21620, OBART05G21650,
OBART05G21660, OBART05G21710, OBART05G21740, OBART05G21770, OBART05G21790, OBART05G21810, OBART05G21820, OBART05G21830, OBART05G21840, OBART05G21850, OBART05G21880, OBART05G21930, OBART05G21990, OBART05G22000, OBART05G22010, OBART05G22030, OBART05G22070, OBART05G22100, OBART05G22140, OBART05G22220, OBART05G22270, OBART05G22280, OBART05G22300, OBART05G22310, OBART05G22370,
OBART05G22400, OBART05G22430, OBART05G22450, OBART05G22470, OBART05G22490, OBART05G22500, OBART05G22510, OBART05G22530, OBART05G22540, OBART05G22630, OBART05G22700, OBART05G22710, OBART05G22720, OBART05G22740, OBART05G22750, OBART05G22770, OBART05G22820, OBART05G22830, OBART05G22890, OBART05G22910, OBART05G22950, OBART05G22980, OBART05G22990, OBART05G23020, OBART05G23030,
OBART05G23080, OBART05G23090, OBART05G23100, OBART05G23240, OBART05G23270, OBART05G23340, OBART05G23350, OBART05G23390, OBART05G23400, OBART05G23430, OBART05G23470, OBART05G23480, OBART05G23510, OBART05G23520, OBART05G23540, OBART05G23550, OBART05G23570, OBART05G23580, OBART05G23590, OBART05G23620, OBART05G23650, OBART05G23740, OBART05G23760, OBART05G23770, OBART05G23850,
OBART05G23860, OBART05G23910, OBART05G23920, OBART05G23930, OBART05G23950, OBART05G23960, OBART05G24010, OBART05G24020, OBART05G24040, OBART05G24100, OBART05G24110, OBART05G24150, OBART05G24180, OBART05G24190, OBART05G24210, OBART05G24260, OBART05G24310, OBART05G24410, OBART05G24480, OBART05G24490, OBART05G24530, OBART05G24580, OBART05G24620, OBART05G24640, OBART05G24680,
OBART05G24690, OBART05G24700, OBART05G24740, OBART05G24760, OBART05G24770, OBART05G24820, OBART05G24840, OBART05G24870, OBART05G24880, OBART05G24920, OBART05G24930, OBART05G24940, OBART05G24950, OBART05G24970, OBART05G25010, OBART05G25030, OBART05G25040, OBART05G25050, OBART05G25060, OBART05G25100, OBART05G25120, OBART05G25160, OBART05G25180, OBART05G25230, OBART05G25250,
OBART05G25310, OBART05G25320, OBART05G25330, OBART05G25340, OBART05G25380, OBART05G25390, OBART05G25420, OBART05G25470, OBART05G25480, OBART05G25510, OBART05G25550, OBART05G25590, OBART05G25610, OBART05G25710, OBART05G25730, OBART05G25740, OBART05G25760, OBART05G25780, OBART05G25790, OBART05G25820, OBART05G25830, OBART05G25840, OBART05G25850, OBART05G25860, OBART05G25920,
OBART05G25950, OBART05G25960, OBART05G25980, OBART05G25990, OBART05G26030, OBART05G26060, OBART05G26070, OBART05G26100, OBART05G26110, OBART05G26120, OBART05G26140, OBART05G26160, OBART05G26180, OBART05G26210, OBART05G26240, OBART05G26310, OBART05G26410, OBART05G26440, OBART05G26450, OBART05G26460, OBART05G26500, OBART05G26520, OBART05G26560, OBART05G26570, OBART05G26590,
OBART05G26630, OBART05G26650, OBART05G26670, OBART05G26690, OBART05G26720, OBART05G26760, OBART05G26800, OBART05G26840, OBART05G26850, OBART05G26870, OBART05G26880, OBART05G26930, OBART05G27020, OBART05G27060, OBART05G27070, OBART05G27080, OBART05G27100, OBART05G27170, OBART05G27180, OBART05G27200, OBART05G27220, OBART05G27240, OBART05G27310, OBART05G27350, OBART05G27370,
OBART05G27410, OBART05G27450, OBART05G27460, OBART05G27500, OBART05G27540, OBART05G27550, OBART05G27630, OBART05G27640, OBART05G27660, OBART05G27700, OBART05G27750, OBART05G27770, OBART05G27870, OBART05G27920, OBART05G27950, OBART05G27990, OBART05G28010, OBART05G28060, OBART05G28080, OBART05G28110, OBART05G28130, OBART05G28170, OBART05G28200, OBART05G28220, OBART05G28280,
OBART05G28290, OBART06G00020, OBART06G00130, OBART06G00160, OBART06G00220, OBART06G00250, OBART06G00320, OBART06G00390, OBART06G00470, OBART06G00500, OBART06G00530, OBART06G00560, OBART06G00590, OBART06G00660, OBART06G00680, OBART06G00700, OBART06G00740, OBART06G00760, OBART06G00850, OBART06G00890, OBART06G00900, OBART06G00960, OBART06G01020, OBART06G01030, OBART06G01070,
OBART06G01110, OBART06G01120, OBART06G01140, OBART06G01160, OBART06G01200, OBART06G01210, OBART06G01230, OBART06G01260, OBART06G01280, OBART06G01340, OBART06G01350, OBART06G01360, OBART06G01400, OBART06G01430, OBART06G01440, OBART06G01490, OBART06G01500, OBART06G01530, OBART06G01630, OBART06G01640, OBART06G01660, OBART06G01730, OBART06G01770, OBART06G01820, OBART06G01830,
OBART06G01850, OBART06G01870, OBART06G01880, OBART06G01900, OBART06G01910, OBART06G01970, OBART06G01980, OBART06G02010, OBART06G02090, OBART06G02100, OBART06G02120, OBART06G02130, OBART06G02150, OBART06G02190, OBART06G02200, OBART06G02220, OBART06G02280, OBART06G02300, OBART06G02310, OBART06G02320, OBART06G02330, OBART06G02350, OBART06G02360, OBART06G02370, OBART06G02380,
OBART06G02390, OBART06G02420, OBART06G02470, OBART06G02500, OBART06G02600, OBART06G02650, OBART06G02680, OBART06G02790, OBART06G02800, OBART06G02830, OBART06G02860, OBART06G02870, OBART06G02960, OBART06G03000, OBART06G03030, OBART06G03050, OBART06G03170, OBART06G03240, OBART06G03250, OBART06G03260, OBART06G03270, OBART06G03280, OBART06G03320, OBART06G03330, OBART06G03340,
OBART06G03390, OBART06G03400, OBART06G03480, OBART06G03490, OBART06G03520, OBART06G03540, OBART06G03550, OBART06G03560, OBART06G03570, OBART06G03590, OBART06G03610, OBART06G03640, OBART06G03670, OBART06G03680, OBART06G03700, OBART06G03740, OBART06G03760, OBART06G03770, OBART06G03830, OBART06G03880, OBART06G03890, OBART06G03900, OBART06G03940, OBART06G03950, OBART06G03990,
OBART06G04000, OBART06G04010, OBART06G04030, OBART06G04060, OBART06G04100, OBART06G04140, OBART06G04160, OBART06G04170, OBART06G04200, OBART06G04230, OBART06G04240, OBART06G04250, OBART06G04290, OBART06G04300, OBART06G04340, OBART06G04350, OBART06G04460, OBART06G04480, OBART06G04500, OBART06G04520, OBART06G04550, OBART06G04560, OBART06G04570, OBART06G04680, OBART06G04690,
OBART06G04710, OBART06G04730, OBART06G04740, OBART06G04760, OBART06G04770, OBART06G04780, OBART06G04830, OBART06G04840, OBART06G04850, OBART06G04860, OBART06G04890, OBART06G04910, OBART06G04920, OBART06G04930, OBART06G04950, OBART06G04980, OBART06G05100, OBART06G05130, OBART06G05140, OBART06G05170, OBART06G05220, OBART06G05230, OBART06G05250, OBART06G05260, OBART06G05270,
OBART06G05280, OBART06G05290, OBART06G05310, OBART06G05330, OBART06G05340, OBART06G05400, OBART06G05420, OBART06G05430, OBART06G05440, OBART06G05450, OBART06G05470, OBART06G05480, OBART06G05490, OBART06G05500, OBART06G05570, OBART06G05590, OBART06G05620, OBART06G05640, OBART06G05660, OBART06G05690, OBART06G05730, OBART06G05810, OBART06G05870, OBART06G05910, OBART06G05920,
OBART06G05940, OBART06G05960, OBART06G05970, OBART06G06020, OBART06G06080, OBART06G06090, OBART06G06130, OBART06G06140, OBART06G06240, OBART06G06250, OBART06G06290, OBART06G06310, OBART06G06350, OBART06G06360, OBART06G06400, OBART06G06410, OBART06G06460, OBART06G06480, OBART06G06500, OBART06G06560, OBART06G06590, OBART06G06600, OBART06G06610, OBART06G06630, OBART06G06650,
OBART06G06670, OBART06G06710, OBART06G06780, OBART06G06790, OBART06G06830, OBART06G06840, OBART06G06920, OBART06G06930, OBART06G06950, OBART06G06960, OBART06G06980, OBART06G06990, OBART06G07010, OBART06G07020, OBART06G07050, OBART06G07120, OBART06G07130, OBART06G07140, OBART06G07150, OBART06G07160, OBART06G07230, OBART06G07270, OBART06G07300, OBART06G07320, OBART06G07330,
OBART06G07380, OBART06G07410, OBART06G07420, OBART06G07430, OBART06G07450, OBART06G07460, OBART06G07480, OBART06G07490, OBART06G07500, OBART06G07560, OBART06G07600, OBART06G07610, OBART06G07640, OBART06G07680, OBART06G07690, OBART06G07720, OBART06G07750, OBART06G07760, OBART06G07780, OBART06G07790, OBART06G07800, OBART06G07840, OBART06G07860, OBART06G07880, OBART06G07920,
OBART06G07950, OBART06G07960, OBART06G08010, OBART06G08050, OBART06G08100, OBART06G08150, OBART06G08180, OBART06G08190, OBART06G08280, OBART06G08290, OBART06G08320, OBART06G08340, OBART06G08350, OBART06G08360, OBART06G08370, OBART06G08440, OBART06G08470, OBART06G08540, OBART06G08590, OBART06G08600, OBART06G08610, OBART06G08620, OBART06G08630, OBART06G08650, OBART06G08670,
OBART06G08680, OBART06G08710, OBART06G08720, OBART06G08730, OBART06G08750, OBART06G08760, OBART06G08790, OBART06G08850, OBART06G08880, OBART06G08920, OBART06G08970, OBART06G08980, OBART06G08990, OBART06G09160, OBART06G09170, OBART06G09230, OBART06G09260, OBART06G09270, OBART06G09300, OBART06G09330, OBART06G09350, OBART06G09380, OBART06G09410, OBART06G09420, OBART06G09480,
OBART06G09500, OBART06G09540, OBART06G09550, OBART06G09570, OBART06G09650, OBART06G09680, OBART06G09690, OBART06G09710, OBART06G09720, OBART06G09770, OBART06G09790, OBART06G09810, OBART06G09840, OBART06G09860, OBART06G09880, OBART06G09950, OBART06G09960, OBART06G09990, OBART06G10010, OBART06G10070, OBART06G10160, OBART06G10170, OBART06G10180, OBART06G10200, OBART06G10220,
OBART06G10250, OBART06G10270, OBART06G10290, OBART06G10300, OBART06G10330, OBART06G10370, OBART06G10390, OBART06G10420, OBART06G10460, OBART06G10530, OBART06G10540, OBART06G10640, OBART06G10800, OBART06G10820, OBART06G10870, OBART06G10900, OBART06G10940, OBART06G10970, OBART06G10980, OBART06G11000, OBART06G11010, OBART06G11020, OBART06G11060, OBART06G11070, OBART06G11180,
OBART06G11200, OBART06G11210, OBART06G11270, OBART06G11350, OBART06G11400, OBART06G11410, OBART06G11480, OBART06G11550, OBART06G11560, OBART06G11620, OBART06G11650, OBART06G11660, OBART06G11670, OBART06G11760, OBART06G11810, OBART06G11860, OBART06G11870, OBART06G11880, OBART06G11890, OBART06G11940, OBART06G11950, OBART06G12030, OBART06G12070, OBART06G12080, OBART06G12130,
OBART06G12180, OBART06G12200, OBART06G12260, OBART06G12280, OBART06G12330, OBART06G12360, OBART06G12380, OBART06G12550, OBART06G12640, OBART06G12650, OBART06G12660, OBART06G12730, OBART06G12760, OBART06G12780, OBART06G12790, OBART06G12820, OBART06G12840, OBART06G12900, OBART06G12910, OBART06G12930, OBART06G12940, OBART06G12950, OBART06G13000, OBART06G13010, OBART06G13020,
OBART06G13050, OBART06G13060, OBART06G13110, OBART06G13350, OBART06G13360, OBART06G13370, OBART06G13380, OBART06G13450, OBART06G13470, OBART06G13480, OBART06G13510, OBART06G13530, OBART06G13540, OBART06G13550, OBART06G13660, OBART06G13690, OBART06G13810, OBART06G13870, OBART06G13900, OBART06G13910, OBART06G14040, OBART06G14170, OBART06G14190, OBART06G14220, OBART06G14230,
OBART06G14240, OBART06G14350, OBART06G14370, OBART06G14380, OBART06G14460, OBART06G14550, OBART06G14560, OBART06G14570, OBART06G14600, OBART06G14620, OBART06G14630, OBART06G14640, OBART06G14750, OBART06G14970, OBART06G14980, OBART06G15020, OBART06G15070, OBART06G15110, OBART06G15220, OBART06G15270, OBART06G15290, OBART06G15300, OBART06G15320, OBART06G15350, OBART06G15380,
OBART06G15410, OBART06G15570, OBART06G15610, OBART06G15680, OBART06G15720, OBART06G15730, OBART06G15740, OBART06G15870, OBART06G15880, OBART06G15890, OBART06G15930, OBART06G16060, OBART06G16100, OBART06G16110, OBART06G16150, OBART06G16160, OBART06G16280, OBART06G16320, OBART06G16330, OBART06G16360, OBART06G16370, OBART06G16380, OBART06G16440, OBART06G16540, OBART06G16610,
OBART06G16640, OBART06G16660, OBART06G16730, OBART06G16800, OBART06G16850, OBART06G16880, OBART06G16900, OBART06G16930, OBART06G16960, OBART06G16980, OBART06G17060, OBART06G17090, OBART06G17120, OBART06G17130, OBART06G17180, OBART06G17190, OBART06G17220, OBART06G17320, OBART06G17340, OBART06G17380, OBART06G17400, OBART06G17430, OBART06G17440, OBART06G17450, OBART06G17520,
OBART06G17530, OBART06G17580, OBART06G17750, OBART06G17790, OBART06G17810, OBART06G17820, OBART06G17830, OBART06G17840, OBART06G17900, OBART06G17910, OBART06G17970, OBART06G18000, OBART06G18010, OBART06G18040, OBART06G18050, OBART06G18080, OBART06G18110, OBART06G18120, OBART06G18130, OBART06G18180, OBART06G18190, OBART06G18200, OBART06G18240, OBART06G18250, OBART06G18280,
OBART06G18290, OBART06G18310, OBART06G18340, OBART06G18360, OBART06G18450, OBART06G18490, OBART06G18520, OBART06G18530, OBART06G18550, OBART06G18570, OBART06G18600, OBART06G18620, OBART06G18640, OBART06G18660, OBART06G18670, OBART06G18720, OBART06G18730, OBART06G18770, OBART06G18780, OBART06G18790, OBART06G18840, OBART06G18900, OBART06G18930, OBART06G18950, OBART06G19030,
OBART06G19040, OBART06G19090, OBART06G19140, OBART06G19150, OBART06G19160, OBART06G19280, OBART06G19300, OBART06G19340, OBART06G19460, OBART06G19560, OBART06G19600, OBART06G19630, OBART06G19640, OBART06G19680, OBART06G19690, OBART06G19730, OBART06G19750, OBART06G19780, OBART06G19790, OBART06G19800, OBART06G19810, OBART06G19900, OBART06G19940, OBART06G19980, OBART06G20010,
OBART06G20020, OBART06G20050, OBART06G20060, OBART06G20130, OBART06G20140, OBART06G20170, OBART06G20180, OBART06G20200, OBART06G20210, OBART06G20260, OBART06G20280, OBART06G20320, OBART06G20330, OBART06G20350, OBART06G20360, OBART06G20420, OBART06G20450, OBART06G20470, OBART06G20520, OBART06G20530, OBART06G20550, OBART06G20580, OBART06G20600, OBART06G20670, OBART06G20680,
OBART06G20720, OBART06G20740, OBART06G20750, OBART06G20770, OBART06G20810, OBART06G20920, OBART06G20930, OBART06G20940, OBART06G20950, OBART06G20960, OBART06G21040, OBART06G21060, OBART06G21080, OBART06G21100, OBART06G21150, OBART06G21170, OBART06G21240, OBART06G21270, OBART06G21330, OBART06G21340, OBART06G21350, OBART06G21360, OBART06G21380, OBART06G21400, OBART06G21440,
OBART06G21450, OBART06G21480, OBART06G21500, OBART06G21640, OBART06G21670, OBART06G21680, OBART06G21740, OBART06G21770, OBART06G21780, OBART06G21810, OBART06G21830, OBART06G21850, OBART06G21860, OBART06G21910, OBART06G21920, OBART06G21950, OBART06G21960, OBART06G21980, OBART06G22000, OBART06G22020, OBART06G22140, OBART06G22150, OBART06G22200, OBART06G22210, OBART06G22220,
OBART06G22230, OBART06G22250, OBART06G22260, OBART06G22300, OBART06G22320, OBART06G22430, OBART06G22480, OBART06G22500, OBART06G22550, OBART06G22590, OBART06G22600, OBART06G22620, OBART06G22640, OBART06G22730, OBART06G22740, OBART06G22770, OBART06G22780, OBART06G22800, OBART06G22810, OBART06G22830, OBART06G22850, OBART06G22930, OBART06G23000, OBART06G23020, OBART06G23040,
OBART06G23060, OBART06G23080, OBART06G23090, OBART06G23100, OBART06G23200, OBART06G23220, OBART06G23240, OBART06G23250, OBART06G23270, OBART06G23290, OBART06G23300, OBART06G23310, OBART06G23330, OBART06G23350, OBART06G23410, OBART06G23430, OBART06G23500, OBART06G23510, OBART06G23530, OBART06G23560, OBART06G23570, OBART06G23580, OBART06G23660, OBART06G23670, OBART06G23780,
OBART06G23790, OBART06G23820, OBART06G23850, OBART06G23870, OBART06G23900, OBART06G23910, OBART06G23990, OBART06G24020, OBART06G24030, OBART06G24040, OBART06G24050, OBART06G24070, OBART06G24080, OBART06G24130, OBART06G24240, OBART06G24250, OBART06G24310, OBART06G24340, OBART06G24360, OBART06G24380, OBART06G24450, OBART06G24470, OBART06G24490, OBART06G24520, OBART06G24640,
OBART06G24670, OBART06G24710, OBART06G24730, OBART06G24750, OBART06G24770, OBART06G24800, OBART06G24830, OBART06G24840, OBART06G24850, OBART06G24890, OBART06G24950, OBART06G24960, OBART06G25020, OBART06G25050, OBART06G25070, OBART06G25180, OBART06G25250, OBART06G25260, OBART06G25300, OBART06G25310, OBART06G25370, OBART06G25380, OBART06G25400, OBART06G25470, OBART06G25500,
OBART06G25510, OBART06G25600, OBART06G25700, OBART06G25710, OBART06G25720, OBART06G25750, OBART06G25760, OBART06G25780, OBART06G25840, OBART06G25970, OBART06G26020, OBART06G26030, OBART06G26040, OBART06G26070, OBART06G26110, OBART06G26190, OBART06G26200, OBART06G26250, OBART06G26290, OBART06G26310, OBART06G26330, OBART06G26340, OBART06G26350, OBART06G26360, OBART06G26380,
OBART06G26400, OBART06G26440, OBART06G26460, OBART06G26500, OBART06G26540, OBART06G26560, OBART06G26580, OBART06G26590, OBART06G26620, OBART06G26660, OBART06G26690, OBART06G26710, OBART06G26720, OBART06G26740, OBART06G26760, OBART06G26800, OBART06G26810, OBART06G26830, OBART06G26930, OBART06G26940, OBART06G26970, OBART06G26980, OBART06G26990, OBART06G27020, OBART06G27030,
OBART06G27040, OBART06G27060, OBART06G27070, OBART06G27080, OBART06G27130, OBART06G27140, OBART06G27150, OBART06G27160, OBART06G27170, OBART06G27200, OBART06G27250, OBART06G27260, OBART06G27280, OBART06G27300, OBART06G27310, OBART06G27320, OBART06G27350, OBART06G27380, OBART06G27400, OBART06G27450, OBART06G27480, OBART06G27520, OBART06G27550, OBART06G27680, OBART06G27710,
OBART06G27720, OBART06G27730, OBART06G27770, OBART06G27780, OBART06G27790, OBART06G27810, OBART06G27830, OBART06G27850, OBART06G27860, OBART06G27870, OBART06G27900, OBART06G27930, OBART06G27940, OBART06G27950, OBART06G28080, OBART06G28110, OBART06G28140, OBART06G28150, OBART06G28170, OBART06G28210, OBART06G28230, OBART06G28240, OBART06G28300, OBART06G28330, OBART06G28380,
OBART06G28410, OBART07G00020, OBART07G00040, OBART07G00070, OBART07G00090, OBART07G00110, OBART07G00120, OBART07G00130, OBART07G00140, OBART07G00150, OBART07G00240, OBART07G00260, OBART07G00360, OBART07G00410, OBART07G00430, OBART07G00440, OBART07G00540, OBART07G00550, OBART07G00590, OBART07G00610, OBART07G00640, OBART07G00680, OBART07G00720, OBART07G00750, OBART07G00760,
OBART07G00780, OBART07G00800, OBART07G00820, OBART07G00920, OBART07G00950, OBART07G01050, OBART07G01060, OBART07G01110, OBART07G01150, OBART07G01180, OBART07G01190, OBART07G01300, OBART07G01360, OBART07G01410, OBART07G01430, OBART07G01480, OBART07G01550, OBART07G01600, OBART07G01620, OBART07G01630, OBART07G01680, OBART07G01700, OBART07G01710, OBART07G01730, OBART07G01740,
OBART07G01770, OBART07G01780, OBART07G01800, OBART07G01820, OBART07G01870, OBART07G01920, OBART07G01950, OBART07G01980, OBART07G02070, OBART07G02130, OBART07G02150, OBART07G02210, OBART07G02220, OBART07G02230, OBART07G02250, OBART07G02260, OBART07G02270, OBART07G02290, OBART07G02320, OBART07G02330, OBART07G02340, OBART07G02360, OBART07G02370, OBART07G02430, OBART07G02450,
OBART07G02530, OBART07G02630, OBART07G02640, OBART07G02650, OBART07G02690, OBART07G02730, OBART07G02750, OBART07G02760, OBART07G02770, OBART07G02790, OBART07G02800, OBART07G02820, OBART07G02830, OBART07G02890, OBART07G02900, OBART07G02940, OBART07G02950, OBART07G02970, OBART07G03110, OBART07G03150, OBART07G03160, OBART07G03180, OBART07G03200, OBART07G03210, OBART07G03220,
OBART07G03250, OBART07G03260, OBART07G03290, OBART07G03310, OBART07G03320, OBART07G03340, OBART07G03350, OBART07G03360, OBART07G03370, OBART07G03390, OBART07G03460, OBART07G03480, OBART07G03510, OBART07G03520, OBART07G03560, OBART07G03610, OBART07G03620, OBART07G03630, OBART07G03640, OBART07G03660, OBART07G03670, OBART07G03680, OBART07G03720, OBART07G03730, OBART07G03760,
OBART07G03770, OBART07G03780, OBART07G03820, OBART07G03840, OBART07G03880, OBART07G03890, OBART07G03910, OBART07G03920, OBART07G03940, OBART07G03980, OBART07G03990, OBART07G04000, OBART07G04050, OBART07G04080, OBART07G04090, OBART07G04140, OBART07G04160, OBART07G04200, OBART07G04230, OBART07G04310, OBART07G04330, OBART07G04370, OBART07G04400, OBART07G04450, OBART07G04490,
OBART07G04510, OBART07G04520, OBART07G04530, OBART07G04560, OBART07G04570, OBART07G04620, OBART07G04640, OBART07G04650, OBART07G04660, OBART07G04690, OBART07G04730, OBART07G04740, OBART07G04760, OBART07G04790, OBART07G04830, OBART07G04850, OBART07G04890, OBART07G04900, OBART07G04920, OBART07G04970, OBART07G04980, OBART07G05000, OBART07G05020, OBART07G05040, OBART07G05060,
OBART07G05080, OBART07G05110, OBART07G05160, OBART07G05170, OBART07G05180, OBART07G05250, OBART07G05260, OBART07G05270, OBART07G05280, OBART07G05320, OBART07G05350, OBART07G05360, OBART07G05370, OBART07G05420, OBART07G05490, OBART07G05540, OBART07G05670, OBART07G05680, OBART07G05700, OBART07G05760, OBART07G05790, OBART07G05820, OBART07G05830, OBART07G05860, OBART07G05880,
OBART07G05890, OBART07G05900, OBART07G05940, OBART07G05960, OBART07G05980, OBART07G05990, OBART07G06000, OBART07G06010, OBART07G06030, OBART07G06040, OBART07G06050, OBART07G06060, OBART07G06080, OBART07G06100, OBART07G06140, OBART07G06150, OBART07G06170, OBART07G06180, OBART07G06190, OBART07G06200, OBART07G06220, OBART07G06240, OBART07G06270, OBART07G06290, OBART07G06300,
OBART07G06310, OBART07G06320, OBART07G06330, OBART07G06340, OBART07G06420, OBART07G06440, OBART07G06450, OBART07G06480, OBART07G06500, OBART07G06580, OBART07G06590, OBART07G06600, OBART07G06630, OBART07G06640, OBART07G06650, OBART07G06660, OBART07G06670, OBART07G06680, OBART07G06720, OBART07G06730, OBART07G06850, OBART07G06930, OBART07G06970, OBART07G07030, OBART07G07040,
OBART07G07080, OBART07G07110, OBART07G07150, OBART07G07170, OBART07G07180, OBART07G07270, OBART07G07300, OBART07G07400, OBART07G07430, OBART07G07490, OBART07G07540, OBART07G07590, OBART07G07600, OBART07G07640, OBART07G07660, OBART07G07670, OBART07G07680, OBART07G07690, OBART07G07720, OBART07G07740, OBART07G07780, OBART07G07800, OBART07G07810, OBART07G07820, OBART07G07850,
OBART07G07860, OBART07G07870, OBART07G07880, OBART07G07890, OBART07G07900, OBART07G07950, OBART07G08000, OBART07G08010, OBART07G08030, OBART07G08070, OBART07G08080, OBART07G08150, OBART07G08320, OBART07G08330, OBART07G08340, OBART07G08380, OBART07G08390, OBART07G08400, OBART07G08410, OBART07G08450, OBART07G08500, OBART07G08530, OBART07G08540, OBART07G08550, OBART07G08560,
OBART07G08590, OBART07G08610, OBART07G08650, OBART07G08670, OBART07G08700, OBART07G08760, OBART07G08770, OBART07G08870, OBART07G08900, OBART07G08910, OBART07G08920, OBART07G08930, OBART07G08940, OBART07G08970, OBART07G09040, OBART07G09060, OBART07G09070, OBART07G09110, OBART07G09120, OBART07G09170, OBART07G09190, OBART07G09200, OBART07G09250, OBART07G09320, OBART07G09350,
OBART07G09380, OBART07G09390, OBART07G09420, OBART07G09470, OBART07G09480, OBART07G09500, OBART07G09510, OBART07G09610, OBART07G09640, OBART07G09670, OBART07G09680, OBART07G09690, OBART07G09710, OBART07G09720, OBART07G09770, OBART07G09880, OBART07G09980, OBART07G10010, OBART07G10030, OBART07G10080, OBART07G10090, OBART07G10140, OBART07G10200, OBART07G10230, OBART07G10290,
OBART07G10300, OBART07G10370, OBART07G10420, OBART07G10440, OBART07G10540, OBART07G10570, OBART07G10710, OBART07G10740, OBART07G10770, OBART07G10830, OBART07G10890, OBART07G10920, OBART07G10930, OBART07G10940, OBART07G11010, OBART07G11070, OBART07G11100, OBART07G11140, OBART07G11200, OBART07G11210, OBART07G11260, OBART07G11290, OBART07G11300, OBART07G11310, OBART07G11320,
OBART07G11330, OBART07G11430, OBART07G11500, OBART07G11510, OBART07G11530, OBART07G11540, OBART07G11690, OBART07G11700, OBART07G11720, OBART07G11730, OBART07G11790, OBART07G11990, OBART07G12000, OBART07G12010, OBART07G12090, OBART07G12100, OBART07G12110, OBART07G12200, OBART07G12210, OBART07G12230, OBART07G12250, OBART07G12260, OBART07G12290, OBART07G12340, OBART07G12380,
OBART07G12400, OBART07G12410, OBART07G12490, OBART07G12500, OBART07G12510, OBART07G12520, OBART07G12650, OBART07G12690, OBART07G12780, OBART07G12790, OBART07G12820, OBART07G12860, OBART07G12940, OBART07G12960, OBART07G12990, OBART07G13000, OBART07G13010, OBART07G13020, OBART07G13030, OBART07G13070, OBART07G13220, OBART07G13230, OBART07G13250, OBART07G13440, OBART07G13450,
OBART07G13500, OBART07G13630, OBART07G13660, OBART07G13680, OBART07G13700, OBART07G13760, OBART07G13770, OBART07G13800, OBART07G13820, OBART07G13870, OBART07G13900, OBART07G13910, OBART07G13920, OBART07G13940, OBART07G13950, OBART07G13960, OBART07G13970, OBART07G13980, OBART07G14000, OBART07G14050, OBART07G14110, OBART07G14130, OBART07G14150, OBART07G14190, OBART07G14220,
OBART07G14260, OBART07G14340, OBART07G14350, OBART07G14410, OBART07G14420, OBART07G14450, OBART07G14460, OBART07G14500, OBART07G14570, OBART07G14580, OBART07G14600, OBART07G14610, OBART07G14620, OBART07G14630, OBART07G14670, OBART07G14700, OBART07G14740, OBART07G14760, OBART07G14770, OBART07G14790, OBART07G14810, OBART07G14840, OBART07G14860, OBART07G15070, OBART07G15110,
OBART07G15120, OBART07G15140, OBART07G15150, OBART07G15170, OBART07G15190, OBART07G15270, OBART07G15290, OBART07G15300, OBART07G15310, OBART07G15330, OBART07G15340, OBART07G15380, OBART07G15450, OBART07G15460, OBART07G15520, OBART07G15530, OBART07G15560, OBART07G15570, OBART07G15610, OBART07G15660, OBART07G15670, OBART07G15690, OBART07G15710, OBART07G15750, OBART07G15760,
OBART07G15770, OBART07G15820, OBART07G15840, OBART07G15860, OBART07G15870, OBART07G15950, OBART07G15980, OBART07G15990, OBART07G16010, OBART07G16050, OBART07G16060, OBART07G16080, OBART07G16090, OBART07G16110, OBART07G16120, OBART07G16130, OBART07G16150, OBART07G16160, OBART07G16180, OBART07G16210, OBART07G16220, OBART07G16230, OBART07G16240, OBART07G16290, OBART07G16300,
OBART07G16330, OBART07G16350, OBART07G16360, OBART07G16390, OBART07G16400, OBART07G16410, OBART07G16420, OBART07G16570, OBART07G16580, OBART07G16590, OBART07G16630, OBART07G16670, OBART07G16740, OBART07G16790, OBART07G17050, OBART07G17140, OBART07G17150, OBART07G17170, OBART07G17180, OBART07G17250, OBART07G17320, OBART07G17330, OBART07G17350, OBART07G17360, OBART07G17530
